Asparagine biosynthesis in Roseitalea porphyridii MA7-20

Genome GCF_004331955.1 (Alphaproteobacteria); 1 of 2 orthologous groups present.

- AsnB, Asparagine synthetase B (glutamine-hydrolyzing) (COG0367; EC 6.3.5.4): E0E05_RS10490 (WP_131616661.1, 510 aa), E0E05_RS15090 (WP_131617459.1, 591 aa)
  L-aspartate + L-glutamine + ATP + H2O = L-asparagine + L-glutamate + AMP + diphosphate + H(+)
Not found in this genome: AsnA (COG2502)
